Fatty acid beta-oxidation in Paradevosia tibetensis

Class: Lipid metabolism. Proteins placed by automatic annotation (unreviewed entries).

Member: long-chain-acyl-CoA dehydrogenase (EC 1.3.8.8); medium-chain acyl-CoA dehydrogenase (EC 1.3.8.7). Genes: FNA67_18260 (A0A5B9DT84)
  a long-chain 2,3-saturated fatty acyl-CoA + oxidized [electron-transfer flavoprotein] + H(+) = a long-chain (2E)-enoyl-CoA + reduced [electron-transfer flavoprotein] [RHEA:17721]
  a medium-chain 2,3-saturated fatty acyl-CoA + oxidized [electron-transfer flavoprotein] + H(+) = a medium-chain (2E)-enoyl-CoA + reduced [electron-transfer flavoprotein] [RHEA:14477]
Member: 3-hydroxyacyl-CoA dehydrogenase (EC 1.1.1.35). Genes: FNA67_18255 (A0A5B9DU47)
  a (3S)-3-hydroxyacyl-CoA + NAD(+) = a 3-oxoacyl-CoA + NADH + H(+) [RHEA:22432]
